One subsystem of KBase model GCF_000091665.1, a genome-scale metabolic model of Methanocaldococcus jannaschii DSM 2661: 10 reactions and 4 genes.
The model file names no subsystems; reactions are grouped by the subsystem or pathway that their identifiers have in BiGG, VMH, KEGG or MetaCyc, so a group may be only a fragment of its pathway.

- 2 NADPH + 2 H+ + HMG-CoA => 2 NADP + CoA + Mevalonic acid in the cytosol. (R)-Mevalonate:NADP+ oxidoreductase (CoA acylating) (EC 1.1.1.34), no gene assigned. KEGG R02082.
- ATP + Mevalonic acid <=> ADP + H+ + 5-phosphomevalonate in the cytosol. ATP:(R)-mevalonate 5-phosphotransferase (EC 2.7.1.36), encoded by mvk. KEGG R02245.
- ATP + H+ + 5-phosphomevalonate => ADP + 5-diphosphomevalonate in the cytosol. ATP:(R)-5-phosphomevalonate phosphotransferase (EC 2.7.4.2), no gene assigned. KEGG R03245.
- ATP + 5-diphosphomevalonate => ADP + Phosphate + CO2 + Isopentenyldiphosphate in the cytosol. ATP:(R)-5-diphosphomevalonate carboxy-lyase (adding ATP; isopentenyl-diphosphate-forming) (EC 4.1.1.33), no gene assigned. KEGG R01121.
- Isopentenyldiphosphate + Farnesyldiphosphate => PPi + H+ + Geranylgeranyl diphosphate in the cytosol. trans,trans-Farnesyl-diphosphate:isopentenyl-diphosphate farnesyltranstransferase (EC 2.5.1.29), encoded by MJ_RS04610. KEGG R02061.
- Isopentenyldiphosphate <=> DMAPP in the cytosol. Isopentenyl-diphosphate delta3-delta2-isomerase (EC 5.3.3.2), encoded by MJ_RS08665 or fni. KEGG R01123.
- Isopentenyldiphosphate + DMAPP => PPi + H+ + Geranyldiphosphate in the cytosol. Dimethylallyl-diphosphate:isopentenyl-diphosphate (EC 2.5.1.1), encoded by MJ_RS04610. KEGG R01658.
- Isopentenyldiphosphate + Geranyldiphosphate => PPi + H+ + Farnesyldiphosphate in the cytosol. Geranyl-diphosphate:isopentenyl-diphosphate geranyltrans-transferase (EC 2.5.1.10), encoded by MJ_RS04610. KEGG R02003.
- 3 Isopentenyldiphosphate + Farnesyldiphosphate => 3 PPi + 3 H+ + all-trans-Hexaprenyl diphosphate in the cytosol. (2E,6E)-farnesyl-diphosphate:isopentenyl-diphosphate farnesyltranstransferase (adding 3 isopentenyl units) (EC 2.5.1.83), no gene assigned. KEGG R09245.
- 8 Isopentenyldiphosphate + Farnesyldiphosphate => 8 PPi + 8 H+ + Bactoprenyl diphosphate in the cytosol. Undecaprenyl diphosphate synthase (EC 2.5.1.31), no gene assigned.

Subsystem: Terpenoid backbone biosynthesis